Organism: Ananas comosus
Source: MapMan bin assignment (PLAZA 5.0)

Factor (3):
- LOC109718116 (ARF guanine-nucleotide exchange factor GNOM-like)
- LOC109722123 (ARF guanine-nucleotide exchange factor GNL2)
- LOC109712899 (ARF guanine-nucleotide exchange factor GNOM-like)

Factor (3):
Aco009145, Aco028922, LOC109714464

MapMan bin: Vesicle trafficking > post-Golgi trafficking > coat protein recruiting > ARF-GTPase guanyl-nucleotide exchange
Identifier: 22.3.2.2
Parent bin: Vesicle trafficking > post-Golgi trafficking > coat protein recruiting
Child terms with annotated genes: Vesicle trafficking > post-Golgi trafficking > coat protein recruiting > ARF-GTPase guanyl-nucleotide exchange > ARF-GEF factor (GBF) (3); Vesicle trafficking > post-Golgi trafficking > coat protein recruiting > ARF-GTPase guanyl-nucleotide exchange > ARF-GEF factor (BIG) (3)
